EMBL GEMs Capnocytophaga gingivalis ATCC 33624, a genome-scale metabolic model of Capnocytophaga gingivalis ATCC 33624: subsystems with one or two reactions
The model file names no subsystems; reactions are grouped by the subsystem or pathway that their identifiers have in BiGG, VMH, KEGG or MetaCyc, so a group may be only a fragment of its pathway.

2PG transport
- H+ [extracellular space] + D-Glycerate 2-phosphate [extracellular space] <-> D-Glycerate 2-phosphate [cytosol] + H+ [cytosol]. D Glycerate 2 phosphate transport inout via proton symport, no gene assigned.

Ubiquinone and other terpenoid-quinone biosynthesis
- 2-Oxoglutarate + H+ + Isochorismate -> 2-Succinyl-6-hydroxy-2,4-cyclohexadiene-1-carboxylate + CO2 + Pyruvate in the cytosol. 2 succinyl 6 hydroxy 2 4 cyclohexadiene 1 carboxylate synthase (EC 2.2.1.9, 2.5.1.64, 4.1.1.71), encoded by WP_040360335.1.

Benzoate degradation
- Coenzyme A + 3-Oxoadipyl-CoA -> Acetyl-CoA + Succinyl-CoA in the cytosol. 3-oxoadipyl-CoA thiolase (EC 2.3.1.174), no gene assigned.

Lipids
- Acetyl-CoA + Decanoyl CoA <-> 3-Oxododecanoyl-CoA + Coenzyme A in the cytosol. Acetyl CoA C acyltransferase  decanoyl CoA (EC 2.3.1.16), no gene assigned.
- Nicotinamide adenine dinucleotide + Decanoyl CoA <-> Trans-Dec-2-enoyl-CoA + H+ + Nicotinamide adenine dinucleotide - reduced in the cytosol. Acyl CoA dehydrogenase  decanoyl CoA (EC 1.1.1, 1.3.99.3), encoded by WP_002666230.1.

Nucleotides
- DAMP + DATP <-> 2 DADP in the cytosol. Adenylate kinase (d form), encoded by CGC50_RS01255.
- ATP + H+ + Sulfate -> Adenosine 5'-phosphosulfate + Diphosphate in the cytosol. Sulfate adenylyltransferase (EC 2.7.7.4), encoded by CGC50_RS08610 and WP_002668805.1.

IMP Biosynthesis
- 5-amino-1-(5-phospho-D-ribosyl)imidazole + CO2 <-> 5-amino-1-(5-phospho-D-ribosyl)imidazole-4-carboxylate + H+ in the cytosol. Phosphoribosylaminoimidazole carboxylase (EC 4.1.1.21), encoded by WP_002667205.1 and WP_002668572.1.

TCA cycle
- Nicotinamide adenine dinucleotide + Dihydrolipoamide -> H+ + Nicotinamide adenine dinucleotide - reduced + Lipoamide in the cytosol. Pyruvate dehydrogenase (dihydrolipoamide dehydrogenase) reversible (EC 1.8.1.4), encoded by WP_002667948.1.
- 2-Oxoglutarate + H+ + Lipoamide <-> CO2 + S Succinyldihydrolipoamide in the cytosol. Oxoglutarate dehydrogenase (lipoamide) (EC 1.2.4.2), encoded by WP_002669421.1.

Ubiquinone Biosynthesis
- 2-Demethylmenaquinone 8 + S-Adenosyl-L-methionine + H+ -> S-Adenosyl-L-homocysteine + Menaquinol 8 in the cytosol. S-adenosylmethione:2-demthylmenaquinone methyltransferase (menaquinone 8), encoded by WP_002669041.1.

Sulfur metabolism
- Adenosine 5'-phosphosulfate + Reduced thioredoxin -> AMP + 2 H+ + Sulfite + Oxidized thioredoxin in the cytosol. Adenosine 5'-phosphosulfate reductase; (EC 1.8.4.10), encoded by WP_002668031.1.
- 8 H+ + Sulfite + 3 Ferredoxin (reduced form 4:2) -> 3 H2O + Hydrogen sulfide + 3 Ferredoxin (oxidized form 4:2) in the cytosol. Sulfite reductase (ferredoxin dependent), no gene assigned.

Carbohydrates and related molecules
- L-Arabinose + H+ + Nicotinamide adenine dinucleotide phosphate - reduced <-> Nicotinamide adenine dinucleotide phosphate + L Arabinitol in the cytosol. Arabinose reductase (EC 1.1.1.2, 1.1.1.21), encoded by WP_002666902.1.

ARG transport
- Ornithine [cytosol] + L-Arginine [extracellular space] <-> L-Arginine [cytosol] + Ornithine [extracellular space]. Arginine/ornithine antiporter, no gene assigned.

Starch and sucrose metabolism
- H2O + Cellobiose -> 2 D-Glucose in the cytosol. Beta-glucosidase (EC 3.2.1.74), encoded by WP_002666526.1.

Cellulose Metabolism
- 2 H2O + Cellulose (n=6 repeating units) -> 3 Cellobiose in the cytosol. Celluase, no gene assigned.

Vitamins and Cofactor Biosynthesis
- 2 S-Adenosyl-L-methionine + Coproporphyrinogen III + 2 Nicotinamide adenine dinucleotide phosphate - reduced + 2 Ferredoxin (oxidized form 4:2) -> 2 CO2 + 2 5'-Deoxyadenosine + 2 H+ + 2 L-Methionine + 2 Nicotinamide adenine dinucleotide phosphate + Protoporphyrinogen IX + 2 Ferredoxin (reduced form 4:2) in the cytosol. Oxygen Independent coproporphyrinogen-III oxidase, encoded by WP_002667784.1.
- D-4'-Phosphopantothenate + CTP + L-Cysteine -> N-((R)-4-Phosphopantothenoyl)-L-cysteine + CDP + H+ + Phosphate in the cytosol. Phosphopantothenate-cysteine ligase (EC 6.3.2.5), encoded by WP_002667595.1.

Membrane bioenergetics
- 4 H+ [cytosol] + 0.5 O2 [cytosol] + Menaquinol 7 [cytosol] -> H2O [cytosol] + 4 H+ [extracellular space] + Menaquinone 7 [cytosol]. Menauinol oxidase  72 protons, no gene assigned.
- H+ + Nicotinamide adenine dinucleotide - reduced + Menaquinone 7 -> Nicotinamide adenine dinucleotide + Menaquinol 7 in the cytosol. NADH dehydrogenase  Menaquinone 7  no proton, encoded by WP_002669560.1.

UTP/CTP de novo Synthesis
- (S)-Dihydroorotate + Menaquinone 6 <-> Orotate + Menaquinol 6 in the cytosol. DHORD3 (EC 1.3.3.1), encoded by WP_002665446.1.

Phenylacetyl-CoA pathway
- Coenzyme A + 2 H2O + 1,2-Dihydroxy-1,2-dihydrophenylacetyl-CoA -> (3S)-3-Hydroxyadipyl-CoA + Acetyl-CoA + H+ + H2 in the cytosol. 1,2-Dihydroxy-1,2-dihydrophenylacetyl-CoA Hydratase/Isomerase/Ketothiolase complex, no gene assigned.

Fatty Acid Metabolism
- ATP + 9 Coenzyme A + 8 Flavin adenine dinucleotide oxidized + 8 H2O + 8 Nicotinamide adenine dinucleotide + Octadecanoate (n-C18:0) -> 9 Acetyl-CoA + AMP + 8 Flavin adenine dinucleotide reduced + 8 H+ + 8 Nicotinamide adenine dinucleotide - reduced + Diphosphate in the cytosol. Fatty acid oxidation (octadecanoate), no gene assigned.

Central Metabolism
- Menaquinone 8 [cytosol] + Succinate [cytosol] + 2 H+ [periplasm] -> Fumarate [cytosol] + 2 H+ [cytosol] + Menaquinol 8 [cytosol]. Fumarate reductase / succinate dehydrogenase (irreversible) (periplasmic, membrane potential dissipating), encoded by WP_002665650.1 and WP_002665838.1 and CGC50_RS08410.
- Butanoyl-CoA <-> Isobutyryl-CoA in the cytosol. Isobutyryl-CoA mutase (EC 5.4.99.13), no gene assigned.

Membrane Metabolism
- 5 L Glutamyl L alanine -> L-Alanine + 5-Oxoproline in the cytosol. GGLUCT2, no gene assigned.

Galactose metabolism
- H2O + Tryptophanyl-beta-D-glucuronide -> D-Glucuronate + H+ + L-Tryptophan in the cytosol. Beta-glucuronidase (tryptophanyl), no gene assigned.
- L-Tryptophan + UDP-D-glucuronate <-> UDP + Tryptophanyl-beta-D-glucuronide in the cytosol. Glucuronosyltransferase (tryptophanyl), no gene assigned.

DGLU transport
- H+ [extracellular space] + D-Glutamate [extracellular space] -> D-Glutamate [cytosol] + H+ [cytosol]. D glutamate transport in via proton symport, no gene assigned.

Glyoxylate Metabolism
- ATP + (R)-Glycerate -> 3-Phospho-D-glycerate + ADP + H+ in the cytosol. Glycerate kinase (EC 2.7.1.31), no gene assigned.

Glutathione metabolism
- 2 Reduced glutathione + Hydrogen peroxide -> Oxidized glutathione + 2 H2O in the cytosol. Glutathione peridoxase (EC 1.11.1.9), encoded by WP_002670176.1.
- ATP + 2 H2O + 5-Oxoproline -> ADP + L-Glutamate + H+ + Phosphate in the cytosol. 5-Oxoproline amidohydrolase (ATP-hydrolysing) (ir) (EC 3.5.2.9), no gene assigned.

Other Amino Acid Metabolism
- L-Alanine + Reduced glutathione -> Cys-Gly + 5 L Glutamyl L alanine in the cytosol. G glutamyltransferase (EC 2.3.2.2), encoded by WP_002668658.1.

Butanoate metabolism
- CO2 + H2O <-> H+ + Bicarbonate in the cytosol. HCO3 equilibration reaction (EC 4.2.1.1), encoded by WP_002665732.1 (can also be spontaneous).

Laminarine Metabolism
- 14 H2O + Laminarin (n=30 repeat units, beta -1,3 glc) -> 15 Laminaribiose in the extracellular space. Laminarinase (extracellular), encoded by WP_002666469.1.

Respiratory chain
- H+ + Nicotinamide adenine dinucleotide phosphate - reduced + Menaquinone 6 -> Nicotinamide adenine dinucleotide phosphate + Menaquinol 6 in the cytosol. NADPHQR, encoded by WP_002668840.1.

Nicotinate and nicotinamide metabolism
- H+ + Nicotinate + 5-Phospho-alpha-D-ribose 1-diphosphate -> Nicotinate D-ribonucleotide + Diphosphate in the cytosol. NAPRTase (EC 2.4.2.11), encoded by WP_040359847.1.

Other
- H+ + Ammonia <-> Ammonium in the cytosol. Ammomnium proton dissociation, spontaneous (no gene).

Biomass and maintenance functions
- ATP + H2O -> ADP + H+ + Phosphate in the cytosol. Nucleoside-triphosphatase (ATP) (EC 3.6.4.9), encoded by WP_002666222.1 or WP_002668102.1 or ftsH or WP_002669629.1.
- ATP + H2O -> ADP + H+ + Phosphate in the cytosol. ATP maintenance requirement (EC 3.6.1.15, 3.6.1.3, 3.6.1.5), spontaneous (no gene).

Nitrite metabolism
- Nitrate + Reduced thioredoxin -> H2O + Nitrite + Oxidized thioredoxin in the cytosol. NTRARz, encoded by WP_002668676.1.

Aromatic Compound degradation
- Menaquinone 8 [cytosol] + 4-Hydroxy-benzyl alcohol [periplasm] -> Menaquinol 8 [cytosol] + 4-Hydroxybenzaldehyde [periplasm]. P-cresol methylhydroxylase / 4-hydroxybenzyl alcohol dehydrogenase(membrane bound, enzyme), no gene assigned.

Gluconeogenesis
- H+ + Pyruvate + Lipoamide -> CO2 + S-Acetyldihydrolipoamide in the cytosol. Pyruvate dehydrogenase (lipoamide) (EC 1.2.4.1), encoded by WP_002667948.1.
- Coenzyme A + S-Acetyldihydrolipoamide <-> Acetyl-CoA + Dihydrolipoamide in the cytosol. Pyruvate dehydrogenase (dihydrolipoamide) reversible (EC 2.3.1.12), no gene assigned.

Phenylalanine metabolism
- H2 + O2 + Phenylacetyl-CoA -> 1,2-Dihydroxy-1,2-dihydrophenylacetyl-CoA in the cytosol. Phenylacetyl-CoA oxygenase/reductase, no gene assigned.

Respiration
- ATP + Diphosphate -> ADP + Inorganic triphosphate in the cytosol. Polyphosphate kinase, encoded by WP_002668149.1.
- ATP + Phosphate -> ADP + Diphosphate in the cytosol. Polyphosphate kinase, encoded by WP_002668149.1.

Vitamin B6 metabolism
- O2 + Pyridoxine -> Hydrogen peroxide + Pyridoxal in the cytosol. Pyridoxine oxidase (EC 1.4.3.5), encoded by pdxH.

Pyridoxine Metabolism
- 2 Hydrogen peroxide + Pyridoxamine -> 2 H2O + Ammonium + 0.5 O2 + Pyridoxal in the cytosol. Pyridoxal oxidase (EC 1.4.3.5), encoded by pdxH.

Glyoxylate and dicarboxylate metabolism
- Glyoxylate + L-Serine <-> Glycine + Hydroxypyruvate in the cytosol. Serine-glyoxilate aminotransferase (EC 2.6.1.45), no gene assigned.

Amino Acid Metabolism
- L-Homoserine + O-Phospho-L-serine -> O-Phospho-L-homoserine + L-Serine in the cytosol. Phosphoserine:homoserine phosphotransferase, no gene assigned.

FUM transport
- Succinate [cytosol] + Fumarate [extracellular space] <-> Fumarate [cytosol] + Succinate [extracellular space]. Succinate:fumarate antiporter, encoded by CGC50_RS08395 or WP_002667155.1.

Phosphate and sulfur
- 4 H+ + 3 Nicotinamide adenine dinucleotide phosphate - reduced + Sulfite -> 3 H2O + Hydrogen sulfide + 3 Nicotinamide adenine dinucleotide phosphate in the cytosol. Sulfite reductase  NADPH2 (EC 1.8.1.2), encoded by WP_002670538.1.

Lipopolysaccharide biosynthesis
- DTDP-L-rhamnose + Nicotinamide adenine dinucleotide phosphate <-> DTDP-4-dehydro-6-deoxy-L-mannose + H+ + Nicotinamide adenine dinucleotide phosphate - reduced in the cytosol. DTDP-4-dehydrorhamnose reductase (EC 1.1.1.133), encoded by rfbD.

Cofactor and Prosthetic Group Metabolism
- Hydrogen peroxide + Reduced thioredoxin -> 2 H2O + Oxidized thioredoxin in the cytosol. Hydrogen peroxide reductase (thioredoxin) (EC 1.11.1.16), encoded by (trxA and WP_002669458.1) or (CGC50_RS02210 and WP_002669458.1).